Organism: Oryza sativa ssp. indica
Source: MapMan bin assignment (PLAZA 5.0)

Genes assigned to this bin (1):
- OsR498G0713658700.01

MapMan bin: Amino acid metabolism > degradation > branched-chain amino acid > valine > methylmalonate-semialdehyde dehydrogenase
Identifier: 4.2.7.6.2
Parent bin: Amino acid metabolism > degradation > branched-chain amino acid > valine
